# Amino acid metabolism > biosynthesis > shikimate family > tryptophan > anthranilate synthase heterodimer

Organism: Dioscorea dumetorum
Source: MapMan bin assignment (PLAZA 5.0)

Amino acid metabolism > biosynthesis > shikimate family > tryptophan > anthranilate synthase heterodimer > subunit alpha (1):
- DDU743G0225

Amino acid metabolism > biosynthesis > shikimate family > tryptophan > anthranilate synthase heterodimer > subunit beta (1):
- DDU550G0829

Identifier: 4.1.5.3.1
Parent bin: Amino acid metabolism > biosynthesis > shikimate family > tryptophan
Child terms with annotated genes: Amino acid metabolism > biosynthesis > shikimate family > tryptophan > anthranilate synthase heterodimer > subunit alpha (1); Amino acid metabolism > biosynthesis > shikimate family > tryptophan > anthranilate synthase heterodimer > subunit beta (1)
